Lipopolysaccharide biosynthesis in Aliirhizobium cellulosilyticum

Class: Bacterial outer membrane biogenesis. Proteins placed by automatic annotation (unreviewed entries).

Member: 3-deoxy-8-phosphooctulonate synthase (EC 2.5.1.55). Genes: kdsA (GGE31_000640, A0A7W6X9N2)
  D-arabinose 5-phosphate + phosphoenolpyruvate + H2O = 3-deoxy-alpha-D-manno-2-octulosonate-8-phosphate + phosphate [RHEA:14053]
